Riboflavin biosynthesis in Oryzisolibacter propanilivorax

Class: Cofactor biosynthesis. Proteins placed by automatic annotation (unreviewed entries).

Sub-pathway: 2-hydroxy-3-oxobutyl phosphate from D-ribulose 5-phosphate
Step 1 of 1: 3,4-dihydroxy-2-butanone-4-phosphate synthase (EC 4.1.99.12). Genes: ribB (SAMN05428957_108119, A0A1G9UDC8)
  D-ribulose 5-phosphate = (2S)-2-hydroxy-3-oxobutyl phosphate + formate + H(+) [RHEA:18457]

Sub-pathway: 5-amino-6-(D-ribitylamino)uracil from GTP
Step 2 of 4: diaminohydroxyphosphoribosylaminopyrimidine deaminase (EC 3.5.4.26); 5-amino-6-(5-phosphoribosylamino)uracil reductase (EC 1.1.1.193). Genes: SAMN05428957_107117 (A0A1G9U187)
  2,5-diamino-6-hydroxy-4-(5-phosphoribosylamino)-pyrimidine + H2O + H(+) = 5-amino-6-(5-phospho-D-ribosylamino)uracil + NH4(+) [RHEA:21868]
  5-amino-6-(5-phospho-D-ribitylamino)uracil + NADP(+) = 5-amino-6-(5-phospho-D-ribosylamino)uracil + NADPH + H(+) [RHEA:17845]

Sub-pathway: riboflavin from 2-hydroxy-3-oxobutyl phosphate and 5-amino-6-(D-ribitylamino)uracil
Step 1 of 2: 6,7-dimethyl-8-ribityllumazine synthase (EC 2.5.1.78). Genes: ribH (SAMN05428957_108118, A0A1G9UD64)
  (2S)-2-hydroxy-3-oxobutyl phosphate + 5-amino-6-(D-ribitylamino)uracil = 6,7-dimethyl-8-(1-D-ribityl)lumazine + phosphate + 2 H2O + H(+) [RHEA:26152]
